KBase model GCF_000263735.1: Fatty Acid Degradation
Organism: Pyrococcus sp. ST04
4 reactions.
The model file names no subsystems; reactions are grouped by the subsystem or pathway that their identifiers have in BiGG, VMH, KEGG or MetaCyc, so a group may be only a fragment of its pathway.

- 8 NADH + 9 Acetyl-CoA + 7 H2O2 + 9 H+ → 8 H2O + 8 NAD + 7 O2 + 8 CoA + Octadecenoyl-CoA in the cytosol. Fatty acid oxidation (double bond on odd num. carbon), peroxisomal, no gene assigned.
- 7 NADH + 8 Acetyl-CoA + 6 H2O2 + 8 H+ → 7 H2O + 7 NAD + 6 O2 + 7 CoA + Hexadecenoyl-CoA in the cytosol. Fatty acid oxidation (double bond on odd num. carbon), peroxisomal, no gene assigned.
- 2 Acetyl-CoA → CoA + Acetoacetyl-CoA in the cytosol. Acetyl-CoA:acetyl-CoA C-acetyltransferase (EC 2.3.1.9), no gene assigned.
- 6 NADH + 7 Acetyl-CoA + 5 H2O2 + 7 H+ → 6 H2O + 6 NAD + 5 O2 + 6 CoA + Tetradecenoyl-CoA in the cytosol. Fatty acid oxidation (double bond on odd num. carbon), peroxisomal, no gene assigned.